Fructose and mannose metabolism - Corynebacterium amycolatum
KEGG pathway camc00051
Organism: Corynebacterium amycolatum (Prokaryotes > Bacteria > Actinomycetota > Corynebacterium)
Projected from a reference pathway through KEGG orthologs, so not all of it need apply to this organism.
Class: Metabolism > Carbohydrate metabolism

GDP-Man biosynthesis, Fru-6P => GDP-Man (module M01000, complete in this genome)
1) D-Fructose 6-phosphate <=> D-Mannose 6-phosphate. D-Mannose 6-phosphate <=> D-Fructose 6-phosphate (R00772, EC 5.3.1.8). Catalysed by mannose-6-phosphate isomerase: manA (I6I65_10070).
2) D-Mannose 6-phosphate <=> D-Mannose 1-phosphate (R01818, EC 5.4.2.8). Catalysed by phosphomannomutase: I6I65_07950, I6I65_10060.
3) D-Mannose 1-phosphate => GDP-mannose. GTP + D-Mannose 1-phosphate <=> Diphosphate + GDP-mannose (R00885, EC 2.7.7.13). Catalysed by mannose-1-phosphate guanylyltransferase: I6I65_10040.

Further reactions
D-Fructose 6-phosphate => D-Fructose 1,6-bisphosphate. ATP + D-Fructose 6-phosphate <=> ADP + D-Fructose 1,6-bisphosphate (R00756, EC 2.7.1.11). Catalysed by ATP-dependent phosphofructokinase / diphosphate-dependent phosphofructokinase: I6I65_00955.
D-Fructose 1,6-bisphosphate => D-Fructose 6-phosphate. D-Fructose 1,6-bisphosphate + H2O <=> D-Fructose 6-phosphate + Orthophosphate (R00762, EC 3.1.3.11). Catalysed by fructose-1,6-bisphosphatase II: glpX (I6I65_04720).
D-Fructose 6-phosphate <=> D-Fructose 1,6-bisphosphate. Diphosphate + D-Fructose 6-phosphate <=> Orthophosphate + D-Fructose 1,6-bisphosphate (R00764, EC 2.7.1.90). Catalysed by ATP-dependent phosphofructokinase / diphosphate-dependent phosphofructokinase: I6I65_00955.
D-Fructose 1,6-bisphosphate <=> D-Glyceraldehyde 3-phosphate. D-Fructose 1,6-bisphosphate <=> Glycerone phosphate + D-Glyceraldehyde 3-phosphate (R01068, EC 4.1.2.13). Catalysed by fructose-bisphosphate aldolase, class I: I6I65_06600.
D-Glyceraldehyde 3-phosphate <=> Glycerone phosphate (R01015, EC 5.3.1.1). Catalysed by triosephosphate isomerase (TIM): I6I65_02375.
D-Fructose 1-phosphate <=> Glycerone phosphate + D-Glyceraldehyde (R02568, EC 4.1.2.13). Catalysed by fructose-bisphosphate aldolase, class I: I6I65_06600.
D-Fructose 1-phosphate => D-Fructose 1,6-bisphosphate. ATP + D-Fructose 1-phosphate <=> ADP + D-Fructose 1,6-bisphosphate (R13203, EC 2.7.1.56). Catalysed by 1-phosphofructokinase: I6I65_01785.
D-Fructose => D-Fructose 1-phosphate. Protein N(pi)-phospho-L-histidine + D-Fructose <=> Protein histidine + D-Fructose 1-phosphate (R03232, EC 2.7.1.202). Catalysed by fructose PTS system EIIBC or EIIC component: I6I65_01780.
D-Allose 6-phosphate <=> D-Allulose 6-phosphate (R09030, EC 5.3.1.6). Catalysed by ribose 5-phosphate isomerase B: I6I65_10815.

Modules complete in this genome
GDP-Man biosynthesis, Fru-6P => GDP-Man (M01000)
